One subsystem of Nitrospiraceae bacterium isolate NOB02 (Dengtongchu/Genome-metabolic-model), a genome-scale metabolic model of Nitrospiraceae bacterium: 6 reactions and 4 genes.
The model file names no subsystems; reactions are grouped by the subsystem or pathway that their identifiers have in BiGG, VMH, KEGG or MetaCyc, so a group may be only a fragment of its pathway.

- 3 AMP + H2O ⇌ Adenosine + Phosphate in the cytosol. 3  nucleotidase  3  AMP (EC 3.1.3.6), encoded by MEX5280494_1. Rhea 27898, 27899; KEGG R01562; MetaNetX MNXR94935.
- 3 UMP + H2O ⇌ Phosphate + Uridine in the cytosol. 3  nucleotidase  3  UMP (EC 3.1.3.6), encoded by MEX5280494_1. Rhea 27890, 27891; KEGG R01877; MetaNetX MNXR94932.
- 3 CMP + H2O ⇌ Cytidine + Phosphate in the cytosol. 3  nucleotidase  3  cMP (EC 3.1.3.6), encoded by MEX5280494_1. Rhea 27894, 27895; KEGG R02370; MetaNetX MNXR94934.
- Guanosine 3 phosphate + H2O ⇌ Guanosine + Phosphate in the cytosol. 3  nucleotidase  guanosine 3  phosphate (EC 3.1.3.6), encoded by MEX5280494_1. Rhea 27862, 27863; KEGG R02148; MetaNetX MNXR94936.
- ATP + Deoxycytidine → ADP + DCMP + H+ in the cytosol. Deoxycytidine kinase (EC 2.7.1.145, 2.7.1.213, 2.7.1.74), no gene assigned. Rhea 46040, 46041; KEGG R01666; MetaNetX MNXR95433.
- ATP + N2-Formyl-N1-(5-phospho-D-ribosyl)glycinamide + L-Glutamine + H2O → ADP + 2-(Formamido)-N1-(5-phospho-D-ribosyl)acetamidine + L-Glutamate + 2 H+ + Phosphate in the cytosol. Phosphoribosylformylglycinamidine synthase (EC 6.3.5.3), encoded by MEX5281506_1 or (MEX5281506_1 and MEX5281509_1 and MEX5281510_1). Rhea 17129, 17130; MetaNetX MNXR138721.

Subsystem: Nucleotides and nucleic acids